Methionine Metabolism in Desulfotomaculum geothermicum DSM 3669
Subsystem of EMBL GEMs Desulfotomaculum geothermicum DSM 3669, a genome-scale metabolic model of Desulfotomaculum geothermicum DSM 3669. It holds 10 reactions and 10 genes.
The model file names no subsystems; reactions are grouped by the subsystem or pathway that their identifiers have in BiGG, VMH, KEGG or MetaCyc, so a group may be only a fragment of its pathway.

- Acetyl-CoA + L-Homoserine <-> CoA + O Acetyl L homoserine in the cytosol. Homoserine O trans acetylase (EC 2.3.1.31), encoded by WP_092483158.1 or WP_092483634.1 or WP_092483636.1.
- Hydrogen sulfide + O Acetyl L homoserine -> Acetate + H+ + L-Homocysteine in the cytosol. O acetylhomoserine  thiol  lyase (EC 2.5.1.49), encoded by WP_092483634.1.
- S-Adenosyl-L-homocysteine + H2O <-> Adenosine + L-Homocysteine in the cytosol. Adenosylhomocysteinase (EC 3.3.1.1), encoded by WP_092482380.1.
- 5-Methyltetrahydrofolate + L-Homocysteine -> H+ + L-Methionine + 5,6,7,8-Tetrahydrofolate in the cytosol. Methionine synthase (EC 2.1.1.13), encoded by WP_092482807.1 or WP_092487675.1 or WP_092487678.1 or WP_092487682.1 or WP_092487703.1.
- ATP + H2O + L-Methionine -> S-Adenosyl-L-methionine + Phosphate + Diphosphate in the cytosol. Methionine adenosyltransferase (EC 2.5.1.6), encoded by WP_092482771.1.
- S-Adenosyl-L-methionine + Cytosine <-> S-Adenosyl-L-homocysteine + H+ + 5-Methylcytosine in the cytosol. Cytosine 5 methyltransferase (EC 2.1.1.37), no gene assigned.
- L-Homoserine + Succinyl-CoA -> CoA + O-Succinyl-L-homoserine in the cytosol. Homoserine O-succinyltransferase (EC 2.3.1.46), encoded by WP_092483636.1.
- L-Cysteine + O-Succinyl-L-homoserine -> L-Cystathionine + H+ + Succinate in the cytosol. O-succinylhomoserine lyase (L-cysteine) (EC 2.5.1.48), encoded by WP_092483634.1.
- L-Cystathionine + H2O -> 2-Oxobutanoate + L-Cysteine + Ammonium in the cytosol. Cystathionine g lyase (EC 4.4.1.1), no gene assigned.
- Hydrogen sulfide + O-Succinyl-L-homoserine -> H+ + L-Homocysteine + Succinate in the cytosol. O-succinylhomoserine lyase (H2S) (EC 2.5.1.48), encoded by WP_092483634.1.

Genes: WP_092482380.1, WP_092483634.1, WP_092483158.1, WP_092483636.1, WP_092482771.1, WP_092482807.1, WP_092487675.1, WP_092487678.1, WP_092487682.1, WP_092487703.1